Pyridoxal 5'-phosphate salvage in Leeuwenhoekiella aequorea

Class: Cofactor metabolism. Proteins placed by automatic annotation (unreviewed entries).

Sub-pathway: pyridoxal 5'-phosphate from pyridoxine 5'-phosphate
Step 1 of 1: pyridoxal 5'-phosphate synthase (EC 1.4.3.5). Genes: pdxH (DSM00_1278, A0A4V1KR48)
  pyridoxine 5'-phosphate + O2 = pyridoxal 5'-phosphate + H2O2 [RHEA:15149]
  pyridoxamine 5'-phosphate + O2 + H2O = pyridoxal 5'-phosphate + H2O2 + NH4(+) [RHEA:15817]
